A KEGG organism pathway
Organism: Zobellia laminariae (Prokaryotes > Bacteria > Bacteroidota > Zobellia)
Genes are placed on KEGG's reference pathway by orthology. The organism may not use every step.
Only part of this genome's gene assignments is listed here.

Reaction sequence 1 (genes listed for only part of it)
1. Palmitoyl-CoA => trans-Hexadec-2-enoyl-CoA. Palmitoyl-CoA + FAD <=> trans-Hexadec-2-enoyl-CoA + FADH2 (R01279, EC 1.3.3.6). Catalysed by acyl-CoA oxidase: Q5W13_11800.
2. trans-Hexadec-2-enoyl-CoA <=> (S)-3-Hydroxyhexadecanoyl-CoA. Reaction R04738.
3. (S)-3-Hydroxyhexadecanoyl-CoA <=> 3-Oxopalmitoyl-CoA. Reaction R04737.
4. 3-Oxopalmitoyl-CoA <=> Tetradecanoyl-CoA + Acetyl-CoA. Tetradecanoyl-CoA + Acetyl-CoA <=> CoA + 3-Oxopalmitoyl-CoA (R03991, EC 2.3.1.16). Catalysed by acetyl-CoA acyltransferase: Q5W13_16705.
5. Tetradecanoyl-CoA => trans-Tetradec-2-enoyl-CoA. Tetradecanoyl-CoA + FAD <=> trans-Tetradec-2-enoyl-CoA + FADH2 (R03990, EC 1.3.3.6). Catalysed by acyl-CoA oxidase: Q5W13_11800.
6. trans-Tetradec-2-enoyl-CoA <=> (S)-3-Hydroxytetradecanoyl-CoA. Reaction R04740.
7. (S)-3-Hydroxytetradecanoyl-CoA <=> 3-Oxotetradecanoyl-CoA. Reaction R04739.
8. 3-Oxotetradecanoyl-CoA <=> Lauroyl-CoA + Acetyl-CoA. Lauroyl-CoA + Acetyl-CoA <=> CoA + 3-Oxotetradecanoyl-CoA (R03858, EC 2.3.1.16). Catalysed by acetyl-CoA acyltransferase: Q5W13_16705.
9. Lauroyl-CoA => 2-trans-Dodecenoyl-CoA. Lauroyl-CoA + FAD <=> 2-trans-Dodecenoyl-CoA + FADH2 (R03857, EC 1.3.3.6). Catalysed by acyl-CoA oxidase: Q5W13_11800.
10. 2-trans-Dodecenoyl-CoA <=> (S)-3-Hydroxydodecanoyl-CoA. Reaction R04170.
11. (S)-3-Hydroxydodecanoyl-CoA <=> 3-Oxododecanoyl-CoA. Reaction R04741.
12. 3-Oxododecanoyl-CoA <=> Decanoyl-CoA + Acetyl-CoA. Decanoyl-CoA + Acetyl-CoA <=> CoA + 3-Oxododecanoyl-CoA (R04742, EC 2.3.1.16). Catalysed by acetyl-CoA acyltransferase: Q5W13_16705.
13. Decanoyl-CoA => trans-Dec-2-enoyl-CoA. Decanoyl-CoA + FAD <=> trans-Dec-2-enoyl-CoA + FADH2 (R04754, EC 1.3.3.6). Catalysed by acyl-CoA oxidase: Q5W13_11800.
14. trans-Dec-2-enoyl-CoA <=> (S)-Hydroxydecanoyl-CoA. Reaction R04744.
15. (S)-Hydroxydecanoyl-CoA <=> 3-Oxodecanoyl-CoA. Reaction R04743.
16. 3-Oxodecanoyl-CoA <=> Octanoyl-CoA + Acetyl-CoA. Octanoyl-CoA + Acetyl-CoA <=> CoA + 3-Oxodecanoyl-CoA (R03778, EC 2.3.1.16). Catalysed by acetyl-CoA acyltransferase: Q5W13_16705.
17. Octanoyl-CoA => trans-Oct-2-enoyl-CoA. Octanoyl-CoA + FAD <=> trans-Oct-2-enoyl-CoA + FADH2 (R03777, EC 1.3.3.6). Catalysed by acyl-CoA oxidase: Q5W13_11800.
18. trans-Oct-2-enoyl-CoA <=> (S)-3-Hydroxyoctanoyl-CoA. Reaction R04746.
19. (S)-3-Hydroxyoctanoyl-CoA <=> 3-Oxooctanoyl-CoA. Reaction R04745.
20. 3-Oxooctanoyl-CoA <=> Hexanoyl-CoA + Acetyl-CoA. Hexanoyl-CoA + Acetyl-CoA <=> CoA + 3-Oxooctanoyl-CoA (R04747, EC 2.3.1.16). Catalysed by acetyl-CoA acyltransferase: Q5W13_16705.
21. Hexanoyl-CoA => trans-Hex-2-enoyl-CoA. Hexanoyl-CoA + FAD <=> trans-Hex-2-enoyl-CoA + FADH2 (R04751, EC 1.3.3.6). Catalysed by acyl-CoA oxidase: Q5W13_11800.
22. trans-Hex-2-enoyl-CoA <=> (S)-Hydroxyhexanoyl-CoA. Reaction R04749.
23. (S)-Hydroxyhexanoyl-CoA <=> 3-Oxohexanoyl-CoA. Reaction R04748.
24. 3-Oxohexanoyl-CoA <=> Butanoyl-CoA + Acetyl-CoA. Acetyl-CoA + Butanoyl-CoA <=> CoA + 3-Oxohexanoyl-CoA (R01177, EC 2.3.1.16, 2.3.1.9). Catalysed by acetyl-CoA C-acetyltransferase: Q5W13_02000; acetyl-CoA acyltransferase: Q5W13_16705.
25. Butanoyl-CoA => Crotonoyl-CoA. Butanoyl-CoA + FAD <=> FADH2 + Crotonoyl-CoA (R01175, EC 1.3.3.6). Catalysed by acyl-CoA oxidase: Q5W13_11800.
26. Crotonoyl-CoA <=> (S)-3-Hydroxybutanoyl-CoA. Reaction R03026.
27. (S)-3-Hydroxybutanoyl-CoA <=> Acetoacetyl-CoA. Reaction R01975.
28. Acetoacetyl-CoA <=> Acetyl-CoA. 2 Acetyl-CoA <=> CoA + Acetoacetyl-CoA (R00238, EC 2.3.1.16, 2.3.1.9). Catalysed by acetyl-CoA C-acetyltransferase: Q5W13_02000; acetyl-CoA acyltransferase: Q5W13_16705.

Further reactions
Glutaryl-CoA => Crotonoyl-CoA. Glutaryl-CoA + FAD <=> FADH2 + Crotonoyl-CoA + CO2 (R02487, EC 1.3.8.6). Catalysed by glutaryl-CoA dehydrogenase: Q5W13_10905.
Primary alcohol <=> Aldehyde. Primary alcohol + NAD+ <=> Aldehyde + NADH + H+ (R00623, EC 1.1.1.1). Catalysed by S-(hydroxymethyl)glutathione dehydrogenase / alcohol dehydrogenase: Q5W13_17840.
Oxidized rubredoxin => Reduced rubredoxin. 2 Reduced rubredoxin + NAD+ + H+ <=> 2 Oxidized rubredoxin + NADH (R02000, EC 1.18.1.3). Catalysed by 3-phenylpropionate/trans-cinnamate dioxygenase ferredoxin reductase component: Q5W13_17835.

The pathway described above: Fatty acid degradation - Zobellia laminariae
KEGG pathway zla00071
Class: Metabolism > Lipid metabolism
